Aminobenzoate degradation in Penicillium coprophilum
Subsystem of Pcoprophilum (Penicillium-GEMs), a genome-scale metabolic model of Penicillium coprophilum. It holds 3 reactions and 3 genes.
The model file names no subsystems; reactions are grouped by the subsystem or pathway that their identifiers have in BiGG, VMH, KEGG or MetaCyc, so a group may be only a fragment of its pathway.

reaction | equation | compartment | EC | gene rule | PMID
4-AMINOBENZOATE-1-MONOOXYGENASE-RXN: no name _4-AMINOBENZOATE-1-MONOOXYGENASE-RXN | oxygen + NAD(P)H + 2 H+ + 4-aminobenzoate → NAD(P)+ + 4-aminophenol + H2O + CO2 | CCO-CYTOSOL | - | PENSP1T00000004002 | -
4-NITROPHENYLPHOSPHATASE-RXN: no name ENZRXN-20851 | H2O + 4-nitrophenyl phosphate → 4-nitrophenol + H+ + phosphate | CCO-PERI-BAC | - | PENSP1T00000000788 | -
1.1.3.38-RXN: no name ENZRXN-20728 | vanillyl alcohol + oxygen → vanillin + hydrogen peroxide | CCO-CYTOSOL | - | PENSP1T00000005427 | -

Genes: PENSP1T00000004002, PENSP1T00000000788, PENSP1T00000005427